Organism: Salinimicrobium catena. Proteins placed by automatic annotation (unreviewed entries).

Sub-pathway: UDP from UMP (UMPK route)
Step 1 of 1: UMP kinase (EC 2.7.4.22). Genes: pyrH (SAMN04488034_101184, A0A1H5HK80)
  UMP + ATP = UDP + ADP [RHEA:24400]

Sub-pathway: CTP from UDP
Step 2 of 2: CTP synthase (glutamine hydrolyzing) (EC 6.3.4.2). Genes: pyrG (SAMN04488034_10639, A0A1H5NUX8)
  UTP + L-glutamine + ATP + H2O = CTP + L-glutamate + ADP + phosphate + 2 H(+) [RHEA:26426]
  UTP + NH4(+) + ATP = CTP + ADP + phosphate + 2 H(+) [RHEA:16597]
  L-glutamine + H2O = L-glutamate + NH4(+) [RHEA:15889]

Pathway: CTP biosynthesis via de novo pathway (pyrimidine metabolism) in Salinimicrobium catena.
